Pathway: Glycosaminoglycan biosynthesis - keratan sulfate - Hirundo rustica (Barn swallow)
KEGG pathway hrt00533
Organism: Hirundo rustica (Barn swallow) (Eukaryotes > Animals > Birds > Passeriformes)
The steps and any description are KEGG's general ones. This genome's genes are matched to them by orthology.
Class: Metabolism > Glycan biosynthesis and metabolism

[Genes]
* FUT8 (120754414): glycoprotein 6-alpha-L-fucosyltransferase [K00717; EC 2.4.1.68]
* B3GNT2 (120750877): N-acetyllactosaminide beta-1,3-N-acetylglucosaminyltransferase [K00741; EC 2.4.1.149]
* ST3GAL1 (120761191): beta-galactoside alpha-2,3-sialyltransferase (sialyltransferase 4A) [K00780; EC 2.4.3.2, 2.4.3.4]
* ST3GAL3 (120756304): N-acetyllactosaminide alpha-2,3-sialyltransferase (sialyltransferase 6) [K00781; EC 2.4.3.6]
* CHST1 (120754779): keratan sulfate 6-sulfotransferase 1 [K01022; EC 2.8.2.21]
* ST3GAL2 (120757898): beta-galactoside alpha-2,3-sialyltransferase (sialyltransferase 4B) [K03368; EC 2.4.3.2, 2.4.3.4]
* CHST2 (120757392): carbohydrate 6-sulfotransferase 2 [K04745; EC 2.8.2.-]
* 120757579: carbohydrate 6-sulfotransferase 4 [K04746; EC 2.8.2.-]
* B4GALT1 (120765371): beta-1,4-galactosyltransferase 1 [K07966; EC 2.4.1.22, 2.4.1.90, 2.4.1.38, 2.4.1.-]
* B4GALT2 (120756303): beta-1,4-galactosyltransferase 2 [K07967; EC 2.4.1.22, 2.4.1.90, 2.4.1.38, 2.4.1.-]
* B4GALT3 (120748334): beta-1,4-galactosyltransferase 3 [K07968; EC 2.4.1.90, 2.4.1.38, 2.4.1.-]
* 120749551: beta-1,4-galactosyltransferase 3 [K07968; EC 2.4.1.90, 2.4.1.38, 2.4.1.-]
* B4GALT4 (120749274): beta-1,4-galactosyltransferase 4 [K07969; EC 2.4.1.90, 2.4.1.275, 2.4.1.-]
* B3GNT7 (120756980): beta-1,3-N-acetylglucosaminyltransferase 7 [K09664; EC 2.4.1.-]
* 120757929: carbohydrate 6-sulfotransferase 6 [K09671; EC 2.8.2.-]
